Organism: Fusarium subglutinans. Proteins placed by automatic annotation (unreviewed entries).

Sub-pathway: L-threonine from L-aspartate
Step 2 of 5: aspartate-semialdehyde dehydrogenase (EC 1.2.1.11). Genes: FSUBG_8238 (A0A8H5UWY4)
  L-aspartate 4-semialdehyde + phosphate + NADP(+) = 4-phospho-L-aspartate + NADPH + H(+) [RHEA:24284]
Step 3 of 5: homoserine dehydrogenase (EC 1.1.1.3). Genes: FSUBG_2601 (A0A8H5V4V1)
  L-homoserine + NADP(+) = L-aspartate 4-semialdehyde + NADPH + H(+) [RHEA:15761]
Step 4 of 5: homoserine kinase (EC 2.7.1.39). Genes: FSUBG_2716 (A0A8H5QBH6)
  L-homoserine + ATP = O-phospho-L-homoserine + ADP + H(+) [RHEA:13985]

Pathway: L-threonine biosynthesis (amino-acid biosynthesis) in Fusarium subglutinans.
